N(7)-methylguanine-tRNA biosynthesis in Shimwellia blattae DSM 4481 = NBRC 105725

Class: tRNA modification. Proteins placed by automatic annotation (unreviewed entries).

Member: tRNA (guanine(46)-N(7))-methyltransferase (EC 2.1.1.33). Genes: trmB (EBL_c06620, I2B5I2)
  guanosine(46) in tRNA + S-adenosyl-L-methionine = N(7)-methylguanosine(46) in tRNA + S-adenosyl-L-homocysteine [RHEA:42708]
